Pathway: Biosynthesis of various plant secondary metabolites - Bordetella flabilis
KEGG pathway bfz00999
Organism: Bordetella flabilis (Prokaryotes > Bacteria > Betaproteobacteria > Bordetella)
Derived from the reference map by orthology, which does not show that the pathway is active here.
Class: Metabolism > Biosynthesis of other secondary metabolites

Reactions
L-Methionine => S-Adenosyl-L-methionine. Orthophosphate + Diphosphate + S-Adenosyl-L-methionine <=> ATP + L-Methionine + H2O (R00177, EC 2.5.1.6). Catalysed by S-adenosylmethionine synthetase: BAU07_24645.
cis-beta-D-Glucosyl-2-hydroxycinnamate => cis-2-Hydroxycinnamate. cis-beta-D-Glucosyl-2-hydroxycinnamate + H2O <=> cis-2-Hydroxycinnamate + D-Glucose (R04998, EC 3.2.1.21). Catalysed by beta-glucosidase: BAU07_17585.
3-Dehydroshikimate => 3,5-Dehydroshikimate. 3-Dehydroshikimate + NADP+ <=> 3,5-Dehydroshikimate + NADPH + H+ (R12885, EC 1.1.1.25). Catalysed by shikimate dehydrogenase: BAU07_22845.
